Gut microbiome atlas model msp_0816c: Glycolysis / Gluconeogenesis
Organism: unclassified Lachnospiraceae (metagenomic species pangenome msp_0816c)
18 reactions.
The model file names no subsystems; reactions are grouped by the subsystem or pathway that their identifiers have in BiGG, VMH, KEGG or MetaCyc, so a group may be only a fragment of its pathway.

1. ATP:oxaloacetate carboxy-lyase (transphosphorylating) (rxn00247), EC 4.1.1.49
   ATP + Oxaloacetate + H+ -> ADP + CO2 + Phosphoenolpyruvate  (cytosol)

2. ATP:pyruvate O2-phosphotransferase (rxn00148), EC 2.7.1.40
   ADP + Phosphoenolpyruvate -> ATP + Pyruvate  (cytosol)

3. pyruvate:thiamin diphosphate acetaldehydetransferase (rxn00011), EC 1.2.4.1, 2.2.1.6, 4.1.1.1
   Pyruvate + TPP + H+ -> CO2 + 2-Hydroxyethyl-ThPP  (cytosol)

4. pyruvate:ferredoxin 2-oxidoreductase (CoA-acetylating) (rxn13974), EC 1.2.7.1
   CoA + Pyruvate + 2 Oxidizedferredoxin -> CO2 + Acetyl-CoA + 2 H+ + 2 Reducedferredoxin  (cytosol)

5. acetyl-CoA:enzyme N6-(dihydrolipoyl)lysine S-acetyltransferase (rxn01871), EC 2.3.1.12
   Acetyl-CoA + Dihydrolipoamide <-> CoA + S-Acetyldihydrolipoamide  (cytosol)

6. 2-Phospho-D-glycerate hydro-lyase (rxn00459), EC 4.2.1.11
   2-Phospho-D-glycerate <-> H2O + Phosphoenolpyruvate  (cytosol)

7. Ethanol:NAD+ oxidoreductase (rxn00543), EC 1.1.1.1, 1.1.1.71
   NAD + Ethanol <-> NADH + H+ + Acetaldehyde  (cytosol)

8. Acetaldehyde:NAD+ oxidoreductase (rxn00506), EC 1.2.1.3, 1.2.1.5
   H2O + NAD + Acetaldehyde -> NADH + Acetate + 2 H+  (cytosol)

9. Acetate:CoA ligase (AMP-forming) (rxn00175), EC 6.2.1.1
   ATP + CoA + Acetate + H+ -> PPi + AMP + Acetyl-CoA  (cytosol)

10. alpha-D-Glucose 1-phosphate 1,6-phosphomutase (rxn00704), EC 5.4.2.2, 5.4.2.5
   Glucose-1-phosphate <-> D-glucose-6-phosphate  (cytosol)

11. alpha-D-Glucose 6-phosphate ketol-isomerase (rxn01977), EC 5.1.3.15, 5.3.1.9
   D-glucose-6-phosphate <-> beta-D-Glucose 6-phosphate  (cytosol)

12. beta-D-Glucose 6-phosphate ketol-isomerase (rxn02380), EC 5.3.1.9
   beta-D-Glucose 6-phosphate <-> D-fructose-6-phosphate  (cytosol)

13. D-Glyceraldehyde-3-phosphate ketol-isomerase (rxn00747), EC 5.3.1.1
   Glyceraldehyde3-phosphate <-> Glycerone-phosphate  (cytosol)

14. D-Glyceraldehyde-3-phosphate:NAD+ oxidoreductase(phosphorylating) (rxn00781), EC 1.2.1.12, 1.2.1.13, 1.2.1.59
   NAD + Phosphate + Glyceraldehyde3-phosphate <-> NADH + 1,3-Bisphospho-D-glycerate  (cytosol)

15. ATP:3-phospho-D-glycerate 1-phosphotransferase (rxn01100), EC 2.7.2.3
   ADP + 1,3-Bisphospho-D-glycerate -> ATP + H+ + 3-Phosphoglycerate  (cytosol)

16. 2-Phospho-D-glycerate 2,3-phosphomutase (rxn01106), EC 5.4.2.1, 5.4.2.4
   2-Phospho-D-glycerate <-> 3-Phosphoglycerate  (cytosol)

17. alpha-D-Glucose 1-epimerase (rxn01171), EC 5.1.3.3
   D-Glucose <-> beta-D-Glucose  (cytosol)

18. ATP:D-glucose 6-phosphotransferase (rxn01169), EC 2.7.1.1, 2.7.1.2
   ATP + beta-D-Glucose -> ADP + beta-D-Glucose 6-phosphate  (cytosol)